# 27 > 7 > 3

Organism: Solanum tuberosum
Source: MapMan bin assignment (Mercator4 v7, UniTato)

Genes assigned to this bin (5):
Soltu.DM.01G040150, Soltu.DM.03G031700, Soltu.DM.06G023920, Soltu.DM.07G002970, Soltu.DM.12G027130

Identifier: 27.7.3
Parent bin: Multi-process regulation > pyrophosphate homeostasis
